Pathway: Porphyrin metabolism - Marinagarivorans cellulosilyticus
KEGG pathway marq00860
Organism: Marinagarivorans cellulosilyticus (Prokaryotes > Bacteria > other Gammaproteobacteria > Marinagarivorans)
Projected from a reference pathway through KEGG orthologs, so not all of it need apply to this organism.
Only part of this genome's gene assignments is listed here.
Class: Metabolism > Metabolism of cofactors and vitamins

Porphyrins are a group of chemical compounds with the backbone ring structure consisting of four linked pyrrole units. Metal complexes of porphyrins, as well as those of corrinoids with the one-carbon shorter ring structure, play important biological roles. They include iron-containing heme, magnesium-containing chlorophyll, nickel-containing coenzyme F430 and cobalt-containing cobamide (such as vitamin B12 coenzyme) as shown in this map.

Cobalamin biosynthesis, cobyrinate a,c-diamide => cobalamin (module M00122, complete in this genome)
1. Cob(II)yrinate a,c diamide => Adenosyl cobyrinate a,c diamide. 2 ATP + 2 Cob(II)yrinate a,c diamide + [Reduced NADPH---hemoprotein reductase] <=> 2 Triphosphate + 2 Adenosyl cobyrinate a,c diamide + [Oxidized NADPH---hemoprotein reductase] (R12184, EC 2.5.1.17). Catalysed by cob(I)alamin adenosyltransferase: MARGE09_P3166.
2. Adenosyl cobyrinate a,c diamide => Adenosyl cobyrinate hexaamide. Adenosyl cobyrinate a,c diamide + 4 L-Glutamine + 4 ATP + 4 H2O <=> Adenosyl cobyrinate hexaamide + 4 L-Glutamate + 4 Orthophosphate + 4 ADP (R05225, EC 6.3.5.10). Catalysed by adenosylcobyric acid synthase: MARGE09_P3811.
3. Adenosyl cobyrinate hexaamide => Adenosyl cobinamide. ATP + Adenosyl cobyrinate hexaamide + (R)-1-Aminopropan-2-ol <=> ADP + Orthophosphate + Adenosyl cobinamide (R07302, EC 6.3.1.10). Catalysed by adenosylcobinamide-phosphate synthase: MARGE09_P1651.
4. Adenosyl cobinamide => Adenosyl cobinamide phosphate. Adenosyl cobinamide + ATP <=> Adenosyl cobinamide phosphate + ADP (R05221, EC 2.7.1.156). Catalysed by adenosylcobinamide kinase / adenosylcobinamide-phosphate guanylyltransferase: MARGE09_P3247. Alternatively: Adenosyl cobinamide + GTP <=> Adenosyl cobinamide phosphate + GDP (R06558, EC 2.7.1.156). Catalysed by adenosylcobinamide kinase / adenosylcobinamide-phosphate guanylyltransferase: MARGE09_P3247.
Alternative to steps 3-4: Adenosyl cobyrinate hexaamide => Adenosyl cobinamide phosphate. Adenosyl cobyrinate hexaamide + D-1-Aminopropan-2-ol O-phosphate + ATP <=> Adenosyl cobinamide phosphate + ADP + Orthophosphate (R06529, EC 6.3.1.10). Catalysed by adenosylcobinamide-phosphate synthase: MARGE09_P1651.
5. Adenosyl cobinamide phosphate => Adenosine-GDP-cobinamide. Adenosyl cobinamide phosphate + GTP <=> Adenosine-GDP-cobinamide + Diphosphate (R05222, EC 2.7.7.62). Catalysed by adenosylcobinamide kinase / adenosylcobinamide-phosphate guanylyltransferase: MARGE09_P3247.
6. New starting compound: Dimethylbenzimidazole => N1-(5-Phospho-alpha-D-ribosyl)-5,6-dimethylbenzimidazole. Nicotinate D-ribonucleotide + Dimethylbenzimidazole <=> Nicotinate + N1-(5-Phospho-alpha-D-ribosyl)-5,6-dimethylbenzimidazole + H+ (R04148, EC 2.4.2.21). Catalysed by nicotinate-nucleotide--dimethylbenzimidazole phosphoribosyltransferase: MARGE09_P3165.
7. N1-(5-Phospho-alpha-D-ribosyl)-5,6-dimethylbenzimidazole => alpha-Ribazole. N1-(5-Phospho-alpha-D-ribosyl)-5,6-dimethylbenzimidazole + H2O <=> alpha-Ribazole + Orthophosphate (R04594, EC 3.1.3.73). Catalysed by alpha-ribazole phosphatase: MARGE09_P3163.
8. Adenosine-GDP-cobinamide + alpha-Ribazole => Cobamide coenzyme. Cobamide coenzyme + GMP <=> Adenosine-GDP-cobinamide + alpha-Ribazole (R05223, EC 2.7.8.26). Catalysed by adenosylcobinamide-GDP ribazoletransferase: MARGE09_P3164.

Heme biosynthesis, plants and bacteria, glutamate => heme (module M00121, complete in this genome)
1. L-Glutamate => L-Glutamyl-tRNA(Glu). tRNA(Glu) + L-Glutamate + ATP <=> L-Glutamyl-tRNA(Glu) + Diphosphate + AMP (R05578, EC 6.1.1.17). Catalysed by glutamyl-tRNA synthetase: MARGE09_P2989.
2. L-Glutamyl-tRNA(Glu) => (S)-4-Amino-5-oxopentanoate. L-Glutamyl-tRNA(Glu) + NADPH + H+ <=> (S)-4-Amino-5-oxopentanoate + tRNA(Glu) + NADP+ (R04109, EC 1.2.1.70). Catalysed by glutamyl-tRNA reductase: MARGE09_P0285.
3. (S)-4-Amino-5-oxopentanoate => 5-Aminolevulinate. 5-Aminolevulinate <=> (S)-4-Amino-5-oxopentanoate (R02272, EC 5.4.3.8). Catalysed by glutamate-1-semialdehyde 2,1-aminomutase: MARGE09_P0608.
4. 5-Aminolevulinate => Porphobilinogen. 2 5-Aminolevulinate <=> Porphobilinogen + 2 H2O (R00036, EC 4.2.1.24). Catalysed by porphobilinogen synthase: MARGE09_P2917.
5. Porphobilinogen => Hydroxymethylbilane. 4 Porphobilinogen + H2O <=> Hydroxymethylbilane + 4 Ammonia (R00084, EC 2.5.1.61). Catalysed by hydroxymethylbilane synthase: MARGE09_P1568.
6. Hydroxymethylbilane => Uroporphyrinogen III. Hydroxymethylbilane <=> Uroporphyrinogen III + H2O (R03165, EC 4.2.1.75). Catalysed by uroporphyrinogen-III synthase: MARGE09_P0866, MARGE09_P3623.
7. Uroporphyrinogen III => Coproporphyrinogen III. Uroporphyrinogen III <=> Coproporphyrinogen III + 4 CO2 (R03197, EC 4.1.1.37). Catalysed by uroporphyrinogen decarboxylase: MARGE09_P0276.
8. Coproporphyrinogen III => Protoporphyrinogen IX. Coproporphyrinogen III + Oxygen <=> Protoporphyrinogen IX + 2 CO2 + 2 H2O (R03220, EC 1.3.3.3). Catalysed by coproporphyrinogen III oxidase: MARGE09_P2419.
9. Protoporphyrinogen IX => Protoporphyrin. Reaction R03222 or R09489 or R12605.
10. Protoporphyrin => Heme. Protoporphyrin + Fe2+ <=> Heme + 2 H+ (R00310, EC 4.98.1.1). Catalysed by protoporphyrin/coproporphyrin ferrochelatase: MARGE09_P1393.

Siroheme biosynthesis, glutamyl-tRNA => siroheme (module M00846, complete in this genome)
1. L-Glutamyl-tRNA(Glu) => (S)-4-Amino-5-oxopentanoate. Reaction R04109 (MARGE09_P0285), as in step 2 of module M00121.
2. (S)-4-Amino-5-oxopentanoate => 5-Aminolevulinate. Reaction R02272 (MARGE09_P0608), as in step 3 of module M00121.
3. 5-Aminolevulinate => Porphobilinogen. Reaction R00036 (MARGE09_P2917), as in step 4 of module M00121.
4. Porphobilinogen => Hydroxymethylbilane. Reaction R00084 (MARGE09_P1568), as in step 5 of module M00121.
5. Hydroxymethylbilane => Uroporphyrinogen III. Reaction R03165 (MARGE09_P0866, MARGE09_P3623), as in step 6 of module M00121.
6. Uroporphyrinogen III => Precorrin 2. 2 S-Adenosyl-L-methionine + Uroporphyrinogen III <=> 2 S-Adenosyl-L-homocysteine + Precorrin 2 (R03194, EC 2.1.1.107). Catalysed by uroporphyrin-III C-methyltransferase / precorrin-2 dehydrogenase / sirohydrochlorin ferrochelatase: MARGE09_P2734; uroporphyrin-III C-methyltransferase: MARGE09_P3624.
7. Precorrin 2 => Sirohydrochlorin. Precorrin 2 + NAD+ <=> Sirohydrochlorin + NADH + H+ (R03947, EC 1.3.1.76). Catalysed by uroporphyrin-III C-methyltransferase / precorrin-2 dehydrogenase / sirohydrochlorin ferrochelatase: MARGE09_P2734.
8. Sirohydrochlorin => Siroheme. Siroheme + 2 H+ <=> Fe2+ + Sirohydrochlorin (R02864, EC 4.99.1.4). Catalysed by uroporphyrin-III C-methyltransferase / precorrin-2 dehydrogenase / sirohydrochlorin ferrochelatase: MARGE09_P2734.

Further reactions
Coproporphyrin III => Fe-coproporphyrin III. Fe-coproporphyrin III + 2 H+ <=> Coproporphyrin III + Fe2+ (R11329, EC 4.99.1.9). Catalysed by protoporphyrin/coproporphyrin ferrochelatase: MARGE09_P1393.
Cob(II)yrinate a,c diamide => Cob(I)yrinate a,c diamide. 2 Cob(II)yrinate a,c diamide + Reduced FMN <=> 2 Cob(I)yrinate a,c diamide + FMN + 2 H+ (R05218, EC 1.16.8.-). Catalysed by cob(II)yrinic acid a,c-diamide reductase: MARGE09_P3099.
Cob(I)yrinate a,c diamide => Adenosyl cobyrinate a,c diamide. Cob(I)yrinate a,c diamide + ATP <=> Adenosyl cobyrinate a,c diamide + Triphosphate (R05220, EC 2.5.1.17). Catalysed by cob(I)alamin adenosyltransferase: MARGE09_P3166.
Uroporphyrinogen I => Coproporphyrinogen I. Uroporphyrinogen I <=> Coproporphyrinogen I + 4 CO2 (R04972, EC 4.1.1.37). Catalysed by uroporphyrinogen decarboxylase: MARGE09_P0276.
Fe2+ => Fe3+. Oxygen + 4 Fe2+ + 4 H+ <=> 4 Fe3+ + 2 H2O (R00078, EC 1.16.3.1). Catalysed by bacterioferritin: MARGE09_P1084, MARGE09_P1085.
Cob(I)alamin => Cobamide coenzyme. ATP + Cob(I)alamin <=> Triphosphate + Cobamide coenzyme (R01492, EC 2.5.1.17). Catalysed by cob(I)alamin adenosyltransferase: MARGE09_P3166.
Cobinamide => Adenosyl cobinamide. ATP + Cobinamide <=> Triphosphate + Adenosyl cobinamide (R07268, EC 2.5.1.17). Catalysed by cob(I)alamin adenosyltransferase: MARGE09_P3166.

Modules complete in this genome
Heme biosynthesis, plants and bacteria, glutamate => heme (M00121)
Cobalamin biosynthesis, cobyrinate a,c-diamide => cobalamin (M00122)
Siroheme biosynthesis, glutamyl-tRNA => siroheme (M00846)
